Organism: Prunus persica
Source: PlantRegMap
Method: promoter motif matches that lie in conserved elements or pass the FunTFBS conservation filter

Targets with a functional binding site (FunTFBS) (12):
Prupe.1G376900, Prupe.2G054000, Prupe.3G001900, Prupe.3G159300, Prupe.4G006300, Prupe.5G080300, Prupe.5G110200, Prupe.5G128100, Prupe.6G298400, Prupe.7G004600, Prupe.7G163900, Prupe.8G143700

Targets with a motif in a conserved element (22):
Prupe.2G093900, Prupe.2G201000, Prupe.8G236900, Prupe.4G231400, Prupe.6G035800, Prupe.2G303900, Prupe.3G313000, Prupe.2G181900, Prupe.6G008000, Prupe.3G192700, Prupe.1G548000, Prupe.6G193400, Prupe.6G078900, Prupe.2G302500, Prupe.1G003000, Prupe.7G126700, Prupe.5G179100, Prupe.6G196900, Prupe.7G116500, Prupe.3G115300, Prupe.6G334400, Prupe.3G059800

Regulon: Prupe.3G249600 targets
